Organism: Roseateles saccharophilus. Proteins placed by automatic annotation (unreviewed entries).

Other members. Genes: EV671_104418 (A0A4R3UHC2)

Pathway: urate degradation (purine metabolism) in Roseateles saccharophilus.
